MapMan bin: Lipid metabolism > lipid degradation > fatty acid degradation > alpha-oxidation
Species: Elaeis guineensis
Database: MapMan bin assignment (PLAZA 5.0)
Identifier: 5.7.3.4
Parent bin: Lipid metabolism > lipid degradation > fatty acid degradation
Child terms with annotated genes: Lipid metabolism > lipid degradation > fatty acid degradation > alpha-oxidation > alpha dioxygenase (1)

Lipid metabolism > lipid degradation > fatty acid degradation > alpha-oxidation > alpha dioxygenase (1):
p5.00_sc00072_p0077
